Glycine, serine and threonine metabolism - Cryptococcus tetragattii
KEGG pathway cteg00260
Organism: Cryptococcus tetragattii (Eukaryotes > Fungi > Basidiomycetes > Tremellomycetes)
Genes are placed on KEGG's reference pathway by orthology. The organism may not use every step.
Class: Metabolism > Amino acid metabolism

[Threonine biosynthesis, aspartate => homoserine => threonine (module M00018, complete in this genome)]
(1) L-Aspartate => 4-Phospho-L-aspartate. ATP + L-Aspartate <=> ADP + 4-Phospho-L-aspartate (R00480, EC 2.7.2.4). Catalysed by aspartate kinase: I308_104740 (91991596).
(2) 4-Phospho-L-aspartate => L-Aspartate 4-semialdehyde. L-Aspartate 4-semialdehyde + Orthophosphate + NADP+ <=> 4-Phospho-L-aspartate + NADPH + H+ (R02291, EC 1.2.1.11). Catalysed by aspartate-semialdehyde dehydrogenase: I308_102708 (91989564).
(3) L-Aspartate 4-semialdehyde <=> L-Homoserine. L-Homoserine + NAD+ <=> L-Aspartate 4-semialdehyde + NADH + H+ (R01773, EC 1.1.1.3). Catalysed by homoserine dehydrogenase: I308_105555 (91992410). Alternatively: L-Homoserine + NADP+ <=> L-Aspartate 4-semialdehyde + NADPH + H+ (R01775, EC 1.1.1.3). Catalysed by homoserine dehydrogenase: I308_105555.
(4) L-Homoserine => O-Phospho-L-homoserine. ATP + L-Homoserine <=> ADP + O-Phospho-L-homoserine (R01771, EC 2.7.1.39). Catalysed by homoserine kinase: I308_104937 (91991793).
(5) O-Phospho-L-homoserine => L-Threonine. O-Phospho-L-homoserine + H2O <=> L-Threonine + Orthophosphate (R01466, EC 4.2.3.1). Catalysed by threonine synthase: I308_102404 (91989261).

[Glycine cleavage system (module M00621, complete in this genome)]
(1) Glycine + Lipoylprotein <=> [Protein]-S8-aminomethyldihydrolipoyllysine + CO2 (R03425, EC 1.4.4.2). Catalysed by glycine cleavage system P protein (glycine dehydrogenase): I308_101774 (91988632).
(2) [Protein]-S8-aminomethyldihydrolipoyllysine + Tetrahydrofolate <=> Dihydrolipoylprotein + 5,10-Methylenetetrahydrofolate + Ammonia (R04125, EC 2.1.2.10). Catalysed by glycine cleavage system T protein (aminomethyltransferase): I308_102119 (91988977).
(3) Dihydrolipoylprotein => Lipoylprotein. Dihydrolipoylprotein + NAD+ <=> Lipoylprotein + NADH + H+ (R03815, EC 1.8.1.4). Catalysed by dihydrolipoyl dehydrogenase: I308_105407 (91992262).
(4) From the substrate of step 2: Glycine + Tetrahydrofolate => Ammonia + 5,10-Methylenetetrahydrofolate. Glycine + Tetrahydrofolate + NAD+ <=> 5,10-Methylenetetrahydrofolate + Ammonia + CO2 + NADH + H+ (R01221, EC 1.4.1.27). Catalysed by glycine cleavage system P protein (glycine dehydrogenase): I308_101774; dihydrolipoyl dehydrogenase: I308_105407; glycine cleavage system T protein (aminomethyltransferase): I308_102119; glycine cleavage system H protein: I308_106466 (91993321).

[Cysteine biosynthesis, homocysteine + serine => cysteine (module M00338, complete in this genome)]
(1) L-Serine + L-Homocysteine => L-Cystathionine. L-Serine + L-Homocysteine <=> L-Cystathionine + H2O (R01290, EC 4.2.1.22). Catalysed by cystathionine beta-synthase: I308_101099 (91987957).
(2) L-Cystathionine <=> L-Cysteine. L-Cystathionine + H2O <=> L-Cysteine + Ammonia + 2-Oxobutanoate (R01001, EC 4.4.1.1). Catalysed by cystathionine gamma-lyase: I308_106324 (91993179).

[Betaine degradation, bacteria, betaine => pyruvate (module M00975, partly present)]
(1) Betaine => N,N-Dimethylglycine. Reaction R13016. No gene is listed for this step.
(2) N,N-Dimethylglycine => Sarcosine. Reaction R01564 or R01565 or R13028. No gene is listed for this step.
(3) Sarcosine => Glycine. Sarcosine + H2O + Oxygen <=> Glycine + Formaldehyde + Hydrogen peroxide (R00610, EC 1.5.3.1). Catalysed by sarcosine oxidase / L-pipecolate oxidase: I308_100012 (91986870), I308_100191 (91987049).
(4) Glycine <=> L-Serine. 5,10-Methylenetetrahydrofolate + Glycine + H2O <=> Tetrahydrofolate + L-Serine (R00945, EC 2.1.2.1). Catalysed by glycine hydroxymethyltransferase: I308_100821 (91987679).
(5) L-Serine => Pyruvate. L-Serine <=> Pyruvate + Ammonia (R00220, EC 4.3.1.17, 4.3.1.19). Catalysed by threonine dehydratase: I308_105141 (91991997); L-serine/L-threonine ammonia-lyase: I308_103278 (91990134), I308_105022 (91991878).

[Serine biosynthesis, glycerate-3P => serine (module M00020, partly present)]
(1) 3-Phospho-D-glycerate <=> 3-Phosphonooxypyruvate. 3-Phospho-D-glycerate + NAD+ <=> 3-Phosphonooxypyruvate + NADH + H+ (R01513, EC 1.1.1.95). Catalysed by D-3-phosphoglycerate dehydrogenase / 2-oxoglutarate reductase: I308_100953 (91987811).
(2) 3-Phosphonooxypyruvate <=> O-Phospho-L-serine. O-Phospho-L-serine + 2-Oxoglutarate <=> 3-Phosphonooxypyruvate + L-Glutamate (R04173, EC 2.6.1.52). Catalysed by phosphoserine aminotransferase: I308_105742 (91992597).
(3) O-Phospho-L-serine => L-Serine. Reaction R00582. No gene is listed for this step.

[Further reactions]
  Betaine aldehyde => Betaine. Betaine aldehyde + NAD+ + H2O <=> Betaine + NADH + 2 H+ (R02565, EC 1.2.1.8). Catalysed by aldehyde dehydrogenase family 7 member A1: I308_100994 (91987852).
  Betaine aldehyde => Betaine. Betaine aldehyde + NADP+ + H2O <=> Betaine + NADPH + 2 H+ (R02566, EC 1.2.1.8). Catalysed by aldehyde dehydrogenase family 7 member A1: I308_100994.
  L-Threonine <=> Glycine. L-Threonine <=> Glycine + Acetaldehyde (R00751, EC 4.1.2.48). Catalysed by threonine aldolase: I308_102150 (91989008).
  Glycine => Glyoxylate. Glycine + H2O + Oxygen <=> Glyoxylate + Ammonia + Hydrogen peroxide (R00366, EC 1.4.3.3). Catalysed by D-amino-acid oxidase: I308_103498 (91990354), I308_103831 (91990687), I308_104463 (91991319).
  Aminoacetone => Methylglyoxal. Aminoacetone + H2O + Oxygen <=> Methylglyoxal + Ammonia + Hydrogen peroxide (R02529, EC 1.4.3.21, 1.4.3.4). Catalysed by monoamine oxidase: I308_100097 (91986955); primary-amine oxidase: I308_100190 (91987048), I308_104386 (91991242).
  Glycine <=> Glyoxylate. Glycine + 2-Oxoglutarate <=> Glyoxylate + L-Glutamate (R00372, EC 2.6.1.44). Catalysed by alanine-glyoxylate transaminase / serine-glyoxylate transaminase / serine-pyruvate transaminase: I308_100149 (91987007).
  Glycine => 5-Aminolevulinate. Succinyl-CoA + Glycine <=> 5-Aminolevulinate + CoA + CO2 (R00830, EC 2.3.1.37). Catalysed by 5-aminolevulinate synthase: I308_101488 (91988346).
  Glycine <=> L-Allothreonine. L-Allothreonine <=> Glycine + Acetaldehyde (R06171, EC 4.1.2.48). Catalysed by threonine aldolase: I308_102150.
  L-Allothreonine => L-2-Amino-3-oxobutanoic acid. L-Allothreonine + NADP+ <=> L-2-Amino-3-oxobutanoic acid + NADPH + H+ (R10851, EC 1.1.1.381). Catalysed by 3-hydroxy acid dehydrogenase / malonic semialdehyde reductase: I308_102233 (91989091), I308_102414 (91989271).
  L-Threonine => 2-Oxobutanoate. L-Threonine <=> 2-Oxobutanoate + Ammonia (R00996, EC 4.3.1.19). Catalysed by threonine dehydratase: I308_105141; L-serine/L-threonine ammonia-lyase: I308_103278, I308_105022.
  L-Serine <=> Hydroxypyruvate. L-Serine + Pyruvate <=> Hydroxypyruvate + L-Alanine (R00585, EC 2.6.1.51). Catalysed by alanine-glyoxylate transaminase / serine-glyoxylate transaminase / serine-pyruvate transaminase: I308_100149.
  L-Serine <=> Glycine. L-Serine + Glyoxylate <=> Hydroxypyruvate + Glycine (R00588, EC 2.6.1.45). Catalysed by alanine-glyoxylate transaminase / serine-glyoxylate transaminase / serine-pyruvate transaminase: I308_100149.
  D-Serine <=> Pyruvate. D-Serine <=> Pyruvate + Ammonia (R00221, EC 4.3.1.18). Catalysed by D-serine ammonia-lyase: I308_104571 (91991427).
  L-Serine => L-Cysteine. L-Serine + Hydrogen sulfide <=> L-Cysteine + H2O (R00891, EC 4.2.1.22). Catalysed by cystathionine beta-synthase: I308_101099.
  L-Serine => Phosphatidylserine. CDP-diacylglycerol + L-Serine <=> CMP + Phosphatidylserine (R01800, EC 2.7.8.8). Catalysed by CDP-diacylglycerol---serine O-phosphatidyltransferase: I308_101651 (91988509).
  L-Serine => L-Tryptophan. L-Serine + Indoleglycerol phosphate <=> L-Tryptophan + D-Glyceraldehyde 3-phosphate + H2O (R02722, EC 4.2.1.20). Catalysed by tryptophan synthase: I308_101086 (91987944).
  D-Glycerate <=> Hydroxypyruvate. D-Glycerate + NAD+ <=> Hydroxypyruvate + NADH + H+ (R01388, EC 1.1.1.81). Catalysed by glyoxylate/hydroxypyruvate reductase: I308_101954 (91988812).
  D-Glycerate <=> Hydroxypyruvate. D-Glycerate + NADP+ <=> Hydroxypyruvate + NADPH + H+ (R01392, EC 1.1.1.79, 1.1.1.81). Catalysed by glyoxylate/hydroxypyruvate reductase: I308_101954.
  D-Glycerate => 3-Phospho-D-glycerate. ATP + D-Glycerate <=> ADP + 3-Phospho-D-glycerate (R01514, EC 2.7.1.31). Catalysed by D-glycerate 3-kinase: I308_104554 (91991410).
  2-Phospho-D-glycerate <=> 3-Phospho-D-glycerate (R01518, EC 5.4.2.12). Catalysed by 2,3-bisphosphoglycerate-independent phosphoglycerate mutase: I308_105033 (91991889).

[Modules complete in this genome]
  Cysteine biosynthesis, homocysteine + serine => cysteine (M00338)
  Threonine biosynthesis, aspartate => homoserine => threonine (M00018)
  Glycine cleavage system (M00621)
